Organism: Homo sapiens

Components:
1. GART (Trifunctional purine biosynthetic protein adenosine-3, UniProt P22102)
2. IRAK1 (Interleukin-1 receptor-associated kinase 1, UniProt P51617)

hu.MAP: huMAP3_01266.1
Evidence: machine learning method evidence used in automatic assertion (ECO:0008004)

Complex: Predicted complex GART-IRAK1
Complex Portal accession: CPX-20517